# Chromatin organisation > nucleosome remodeling > ISWI chromatin remodeling complexes > ISWI-CDM complex > component DDP

Organism: Solanum tuberosum
Source: MapMan bin assignment (PLAZA 5.0)

Genes assigned to this bin (1):
- LOC102582627 (uncharacterized LOC102582627)

Identifier: 12.4.2.2.1
Parent bin: Chromatin organisation > nucleosome remodeling > ISWI chromatin remodeling complexes > ISWI-CDM complex
